Butanoate metabolism in butyrate-producing bacterium SS3/4
Subsystem of Path2Models BMID000000142794, a genome-scale metabolic model of butyrate-producing bacterium SS3/4. It holds 10 reactions and 14 genes.
The model assigns no subsystems; reactions are grouped by the KEGG pathway of their KEGG reaction, so a group may be only a fragment of its pathway. Arrows are two-way because the pipeline did not curate directions.

1. Acetyl-CoA:acetyl-CoA C-acetyltransferase (MNXR341_i), EC 2.3.1.16, 2.3.1.9
   CoA + acetoacetyl-CoA(4-) ⇌ 2 acetyl-CoA(4-)  (intracellular)
   Genes: CK3_17840 or CK3_18910

2. (S)-3-hydroxy-3-methylglutaryl-CoA acetoacetate-lyase (acetyl-CoA-forming) (MNXR2984_i), EC 4.1.3.4
   acetoacetate + acetyl-CoA(4-) ⇌ (3S)-3-hydroxy-3-methylglutaryl-CoA(5-)  (intracellular)
   Genes: CK3_33760

3. Acetyl-CoA:formate C-acetyltransferase (MNXR4175_i), EC 1.97.1.4, 2.3.1.54
   CoA + pyruvate ⇌ acetyl-CoA(4-) + formate  (intracellular)
   Genes: CK3_03040

4. (E)-Glutaconate CoA-transferase (MNXR59581_i), EC 2.8.3.12
   H(+) + 2-hydroxyglutarate(2-) + acetyl-CoA(4-) ⇌ acetate + 2-Hydroxyglutaryl-CoA  (intracellular)
   Genes: CK3_23930

5. pyruvate:ferredoxin 2-oxidoreductase (CoA-acetylating) (MNXR56605_i), EC 1.2.7.-, 1.2.7.1
   H(+) + CO(2) + reduced ferredoxin + acetyl-CoA(4-) ⇌ CoA + oxidized ferredoxin + pyruvate  (intracellular)
   Genes: CK3_03040 or CK3_28860

6. pyruvate:pyruvate acetaldehydetransferase (decarboxylating) (MNXR392_i), EC 2.2.1.6, 4.1.3.18
   H(+) + 2 pyruvate ⇌ CO(2) + 2-acetyllactate  (intracellular)
   Genes: CK3_13760 or CK3_34530 or CK3_34540 or CK3_34730 or CK3_34740

7. (S)-3-Hydroxybutanoyl-CoA:NADP+ oxidoreductase (MNXR5688_i), EC 1.1.1.157, 1.1.1.35
   H(+) + acetoacetyl-CoA(4-) + NADPH ⇌ (S)-3-hydroxybutanoyl-CoA(4-) + NADP(+)  (intracellular)
   Genes: CK3_17850 or CK3_18890

8. (S)-3-Hydroxybutanoyl-CoA:NAD+ oxidoreductase (MNXR2899_i), EC 1.1.1.157, 1.1.1.211, 1.1.1.35
   H(+) + NADH(2-) + acetoacetyl-CoA(4-) ⇌ (S)-3-hydroxybutanoyl-CoA(4-) + NAD(+)  (intracellular)
   Genes: CK3_17850 or CK3_18890

9. (S)-3-Hydroxybutanoyl-CoA hydro-lyase (MNXR1863_i), EC 4.2.1.-, 4.2.1.116, 4.2.1.17, 4.2.1.55
   H2O + crotonoyl-CoA(4-) ⇌ (S)-3-hydroxybutanoyl-CoA(4-)  (intracellular)
   Genes: CK3_18900

10. (3R)-3-Hydroxybutanoyl-CoA hydro-lyase (MNXR154_i), EC 1.1.1.36, 4.2.1.55
   H2O + crotonoyl-CoA(4-) ⇌ (R)-3-hydroxybutanoyl-CoA(4-)  (intracellular)
   Genes: CK3_18900